Organism: Oryza alta
Source: MapMan bin assignment (PLAZA 5.0)

Cytosolic (53):
GWHGAZTO001684, GWHGAZTO004948, GWHGAZTO005902, GWHGAZTO007615, GWHGAZTO016729, GWHGAZTO019376, GWHGAZTO020417, GWHGAZTO023257, GWHGAZTO023798, GWHGAZTO030176, GWHGAZTO032123, GWHGAZTO032683, GWHGAZTO033145, GWHGAZTO034743, GWHGAZTO035800, GWHGAZTO036604, GWHGAZTO036957, GWHGAZTO037807, GWHGAZTO038342, GWHGAZTO040025, GWHGAZTO040116, GWHGAZTO040828, GWHGAZTO041236, GWHGAZTO046094, GWHGAZTO046495,
GWHGAZTO046542, GWHGAZTO048111, GWHGAZTO048705, GWHGAZTO050665, GWHGAZTO053273, GWHGAZTO054452, GWHGAZTO057279, GWHGAZTO058214, GWHGAZTO058834, GWHGAZTO059996, GWHGAZTO061909, GWHGAZTO068473, GWHGAZTO072053, GWHGAZTO079859, GWHGAZTO081727, GWHGAZTO082173, GWHGAZTO083642, GWHGAZTO084737, GWHGAZTO085502, GWHGAZTO085842, GWHGAZTO086636, GWHGAZTO087100, GWHGAZTO088325, GWHGAZTO088798, GWHGAZTO094683,
GWHGAZTO095299, GWHGAZTO097148, GWHGAZTO097149

Methylglyoxal degradation (14):
GWHGAZTO017713, GWHGAZTO052289, GWHGAZTO047041, GWHGAZTO082828, GWHGAZTO042156, GWHGAZTO046037, GWHGAZTO098698, GWHGAZTO074046, GWHGAZTO093825, GWHGAZTO069369, GWHGAZTO032051, GWHGAZTO033407, GWHGAZTO023908, GWHGAZTO082465

MapMan bin: Cellular respiration > glycolysis
Identifier: 2.1
Parent bin: Cellular respiration
Child terms with annotated genes: Cellular respiration > glycolysis > cytosolic glycolysis (53); Cellular respiration > glycolysis > methylglyoxal degradation (14)
